Cytoskeleton organisation > microtubular network > Kinesin microtubule-based motor protein activities > motor protein (Kinesin-10)
Setaria viridis, MapMan bin assignment (PLAZA 5.0)

Identifier: 20.1.3.9
Parent bin: Cytoskeleton organisation > microtubular network > Kinesin microtubule-based motor protein activities

Genes assigned to this bin (3):
- LOC117841496 (kinesin-like protein KIN-10A)
- LOC117848651 (kinesin-like protein KIN-10B)
- LOC117851046 (kinesin-like protein KIN-10C)
